One subsystem of pAo_draft (panAsp-GEM), a genome-scale metabolic model of Aspergillus oryzae: 7 reactions and 6 genes.

1. pyruvate:pyruvate acetaldehydetransferase (decarboxylating);, EC 2.2.1.6
   2 pyruvate => CO2 + (S)-2-Acetolactate  (cytoplasm)
   Genes: cluster_6325
   Note: Added from OtherAsp via addRxnsAndMets()

2. L-glutamate 1-carboxy-lyase (4-aminobutanoate-forming), EC 4.1.1.15
   L-glutamate <=> CO2 + 4-Aminobutanoate  (cytoplasm)
   Genes: cluster_2823
   Note: Added from OtherAsp via addRxnsAndMets()

3. succinate-semialdehyde:NAD+ oxidoreductase, EC 1.2.1.16, 1.2.1.24
   H2O + NAD(+) + succinate semialdehyde => hydrogen + NADH + succinate  (cytoplasm)
   Genes: cluster_11654
   Note: Added from OtherAsp via addRxnsAndMets()

4. succinate-semialdehyde:NADP+ oxidoreductase, EC 1.2.1.16, 1.2.1.79
   H2O + succinate semialdehyde + NADP(+) => hydrogen + NADPH + succinate  (cytoplasm)
   Genes: cluster_11654
   Note: Added from OtherAsp via addRxnsAndMets()

5. (S)-3-hydroxy-3-methylglutaryl-CoA acetoacetate-lyase (acetyl-CoA-forming), EC 4.1.3.4
   (S)-3-hydroxy-3-methylglutaryl-CoA <=> acetyl-CoA + acetoacetate  (cytoplasm)
   Genes: cluster_6525
   Note: Added from OtherAsp via addRxnsAndMets()

6. butanoyl-CoA:electron-transfer flavoprotein 2,3-oxidoreductase, EC 1.3.3.6, 1.3.8.1, 1.3.8.7, 1.3.99.-
   crotonoyl-CoA + FADH2 => FAD + butyryl-CoA  (peroxisome)
   Genes: cluster_9603
   Note: Added from OtherAsp via addRxnsAndMets()

7. Acetoacetate:CoA ligase (AMP-forming), EC 6.2.1.16
   ATP + CoA + acetoacetate <=> diphosphate + acetoacetyl-CoA + AMP  (peroxisome)
   Genes: cluster_10493
   Note: Added from OtherAsp via addRxnsAndMets()

Genes: cluster_6325, cluster_2823, cluster_11654, cluster_6525, cluster_9603, cluster_10493

Subsystem: Butanoate metabolism